# Cell cycle organisation > mitosis and meiosis > meiotic recombination > meiotic double strand break initiation > meiotic topoisomerase-VI complex

Organism: Triticum turgidum
Source: MapMan bin assignment (PLAZA 5.0)

Cell cycle organisation > mitosis and meiosis > meiotic recombination > meiotic double strand break initiation > meiotic topoisomerase-VI complex > component a/SPO11 (4):
TRITD7Av1G152830, TRITD7Bv1G113540, TRITD5Bv1G200390, TRITD5Av1G204510

Cell cycle organisation > mitosis and meiosis > meiotic recombination > meiotic double strand break initiation > meiotic topoisomerase-VI complex > component b/MTOP6b (2):
TRITD7Av1G221100, TRITD7Bv1G170120

Cell cycle organisation > mitosis and meiosis > meiotic recombination > meiotic double strand break initiation > meiotic topoisomerase-VI complex > accessory component MIDGET (2):
TRITD6Av1G037130 TRITD6Bv1G050130

Cell cycle organisation > mitosis and meiosis > meiotic recombination > meiotic double strand break initiation > meiotic topoisomerase-VI complex > accessory component RHL1 (1):
TRITD7Av1G279400

Identifier: 13.3.5.2.1
Parent bin: Cell cycle organisation > mitosis and meiosis > meiotic recombination > meiotic double strand break initiation
Child terms with annotated genes: Cell cycle organisation > mitosis and meiosis > meiotic recombination > meiotic double strand break initiation > meiotic topoisomerase-VI complex > component a/SPO11 (4); Cell cycle organisation > mitosis and meiosis > meiotic recombination > meiotic double strand break initiation > meiotic topoisomerase-VI complex > component b/MTOP6b (2); Cell cycle organisation > mitosis and meiosis > meiotic recombination > meiotic double strand break initiation > meiotic topoisomerase-VI complex > accessory component MIDGET (2); Cell cycle organisation > mitosis and meiosis > meiotic recombination > meiotic double strand break initiation > meiotic topoisomerase-VI complex > accessory component RHL1 (1)
